Processing of Capped Intron-Containing Pre-mRNA

Organism: Gallus gallus
Source: Reactome R-GGA-72203

Inferred computationally, by protein orthology, from the curated human pathway; names of forms and residue numbers follow that pathway's proteins.

Parent pathway: Metabolism of RNA
Child pathways:
- mRNA Splicing
- mRNA 3'-end processing
- Transport of Mature Transcript to Cytoplasm

Participating genes (sub-pathways included) (178): AAAS, ALYREF, AQR, BCAS2, BUD31, CASC3, CCDC12, CCDC94, CDC40, CDC5L, CHERP, CLP1, CPSF2, CPSF3, CPSF4, CPSF6, CPSF7, CRNKL1, CSTF1, CSTF2, CTNNBL1, CWC15, CWC22, CWC25, DDX42, DDX46, DDX5, DHX15, DHX35, DNAJC8, EFTUD2, EIF4A3, EIF4E, FIP1L1, GLE1, GPATCH1, GTF2F2, HNRNPA1, HNRNPA3, HNRNPD, HNRNPH1, HNRNPK, HNRNPR, HNRNPU, HSPA8, HTATSF1, ISY1, LOC101749377, LOC121108097, LOC776067, MAGOH, NCBP1, NCBP2, NDC1, NSRP1, NUDT21, NUP107, NUP133, NUP153, NUP155, NUP160, NUP188, NUP205, NUP210, NUP214, NUP35, NUP37, NUP42, NUP43, NUP50, NUP54, NUP62CL, NUP85, NUP88, NUP93, NUP98, NXF1, NXT2, PAPOLB, PAPOLG, PCBP2, PCF11, PDCD7, PHF5A, PLRG1, POLDIP3, POLR2B, POLR2C, POLR2D, POLR2E, POLR2F, POLR2H, POLR2I, POLR2L, POM121C, PPIE, PPIG, PPIL1, PPIL2, PPIL3, PPIL4, PPP1CA, PPP1CB, PPP1R8, PPWD1, PRCC, PRPF19, PRPF40A, PRPF6, PRPF8, PTBP1, PUF60, RAE1, RBBP6, RBM10, RBM17, RBM22, RBM23, RBM25, RCJMB04_10d12, RCJMB04_1m7, RCJMB04_28g11, RCJMB04_2g17, RCJMB04_6i5, RNPC3, RNPS1, RPS27A, SEC13, SEH1L, SF3A1, SF3A2, SF3B1, SF3B3, SF3B4, SF3B5, SKIV2L2, SLBP, SMNDC1, SNRNP25, SNRNP35, SNRNP40, SNRNP48, SNRPA1, SNRPB, SNRPB2, SNRPD1, SNRPD2, SNRPD3, SNRPE, SNRPF, SNRPGP15, SNW1, SRRM1, SRSF1, SRSF10, SRSF11, SRSF2, SRSF3, SRSF5, SRSF5A, SRSF7, SUGP1, SYF2, TCERG1, TPR, TRA2B, U2AF1, U2SURP, UBA52, UPF3B, WBP11, WDR33, WDR70, YBX1, ZCRB1, ZMAT5, ZNF830, ZRSR2